(R)-noradrenaline biosynthesis in Cavia porcellus

Class: Catecholamine biosynthesis. Proteins placed by automatic annotation (unreviewed entries).

Sub-pathway: (R)-noradrenaline from dopamine
Step 1 of 1: dopamine beta-monooxygenase (EC 1.14.17.1). Genes: Dbh (H0W4C7)
  dopamine + 2 L-ascorbate + O2 = (R)-noradrenaline + 2 monodehydro-L-ascorbate radical + H2O [RHEA:19117]
